Redox homeostasis > tocopherol biosynthesis > phytyl-phosphate kinase (VTE6)
Actinidia chinensis, MapMan bin assignment (PLAZA 5.0)

Identifier: 10.6.8
Parent bin: Redox homeostasis > tocopherol biosynthesis

Genes assigned to this bin (2):
- Actinidia12601
- Actinidia37024
